Pathway: Integrin signaling - Daktulosphaira vitifoliae (grape phylloxera)
KEGG pathway dvt04518
Organism: Daktulosphaira vitifoliae (grape phylloxera) (Eukaryotes > Animals > Insects > other Insecta)
Derived from the reference map by orthology, which does not show that the pathway is active here.

Interactions and regulation (reference wiring, genes placed by orthology)
  Key: -> activation, -| inhibition, => induced expression, =| repressed expression, --- binding, -+- dissociation, ..> indirect effect, -/- lost interaction, ... state change.
  wb group (wb, LanA, LanB1, LanB2) -> mys
  126894392 [COL2A] group (126894392 [COL2A], 126893487 [COL4A], 126898485 [COL4A], 126898486 [COL4A]) -> mys
  wb group -> mys
  126894392 [COL2A] group -> mys
  wb group -> mys
  Tsp -> mys
  wb group -> mys
  Tsp -> mys
  126894392 [COL2A] group -> mys
  126894392 [COL2A] group -> mys
  wb group -> mys
  Tsp -> mys
  Tsp group (Tsp, wb, LanA, LanB1, LanB2, 126894392 [COL2A], 126893487 [COL4A], 126898485 [COL4A], 126898486 [COL4A]) -> mys
  mys -> cher/jbug; 126898912 [TLN]; Vinc; Pax; Actn; 126900004 [FERMT2]; the complex of parvin + stck + Ilk; Fak; Src64B
  Pax -> 126893968 [ACTB_G1]/126903113 [ACTB_G1]/126907999 [ACTB_G1]
  Vinc -> 126893968 [ACTB_G1]/126903113 [ACTB_G1]/126907999 [ACTB_G1]
  126898912 [TLN] -> 126893968 [ACTB_G1]/126903113 [ACTB_G1]/126907999 [ACTB_G1]
  cher/jbug -> 126893968 [ACTB_G1]/126903113 [ACTB_G1]/126907999 [ACTB_G1]
  the complex of parvin + stck + Ilk -> 126893968 [ACTB_G1]/126903113 [ACTB_G1]/126907999 [ACTB_G1]
  Actn -> 126893968 [ACTB_G1]/126903113 [ACTB_G1]/126907999 [ACTB_G1]
  Src64B -> Pi3K92E/126899529 [PIK3R1_2_3]/126902698 [PIK3R1_2_3]
  Pi3K92E/126899529 [PIK3R1_2_3]/126902698 [PIK3R1_2_3] -> Akt (indirect effect)
  Akt -> Tor (phosphorylation)
  Fak -> Pi3K92E/126899529 [PIK3R1_2_3]/126902698 [PIK3R1_2_3]
  Ilk -| sgg (phosphorylation)
  Ilk -> Akt (phosphorylation)
  sgg -| arm/126900210 [CTNNB1] (phosphorylation)
  arm/126900210 [CTNNB1] -> 126899581 [CCND2]/126910345 [CCND2] (indirect effect)
  Mtl group (Mtl, 126904366 [RAC1], 126905463 [RAC1], 126906358 [RAC1]) -> 126893968 [ACTB_G1]/126903113 [ACTB_G1]/126907999 [ACTB_G1] (indirect effect)
  Cdc42 -> 126893968 [ACTB_G1]/126903113 [ACTB_G1]/126907999 [ACTB_G1] (indirect effect)
  Egfr/Pvr --- 126898565 [NCK2]
  126898565 [NCK2] --- stck

Genes
  126894392: collagen alpha-1(I) chain-like [K19719]
  126893487: collagen alpha-5(IV) chain-like [K06237]
  126898485: collagen alpha-1(IV) chain-like [K06237]
  126898486: collagen alpha-1(IV) chain-like [K06237]
  wb (126899600): laminin subunit alpha-1 [K05637]
  LanA (126905433): laminin subunit alpha [K06240]
  LanB1 (126897426): laminin subunit beta-1 [K05636]
  LanB2 (126903953): laminin subunit gamma-1 [K05635]
  mys (126907708): integrin beta-PS isoform X1 [K05719]
  Tsp (126903592): cartilage oligomeric matrix protein [K04659]
  cher (126899940): filamin-A isoform X1 [K04437]
  jbug (126905757): filamin-B [K04437]
  126898912: talin-1-like isoform X1 [K06271]
  Pax (126908003): paxillin isoform X1 [K05760]
  Vinc (126896979): vinculin [K05700]
  Actn (126896813): alpha-actinin, sarcomeric isoform X1 [K05699]
  126900004: unc-112-related protein-like [K17083]
  parvin (126893776): beta-parvin [K06275]
  Ilk (126903671): integrin-linked protein kinase [K06272; EC 2.7.11.1]
  stck (126900289): LIM and senescent cell antigen-like-containing domain protein 1 [K23354]
  126893968: actin-5C [K05692]
  126903113: actin, muscle [K05692]
  126907999: actin-42A-like isoform X1 [K05692]
  Mtl (126902589): ras-related C3 botulinum toxin substrate 1 [K04392]
  126904366: ras-like GTP-binding protein RhoL [K04392]
  126905463: ras-related protein Rac1 [K04392]
  126906358: ras-like GTP-binding protein RhoL isoform X1 [K04392]
  Cdc42 (126894959): cdc42 homolog [K04393]
  sgg (126904479): glycogen synthase kinase-3 beta isoform X1 [K03083; EC 2.7.11.26]
  126900210: armadillo segment polarity protein-like isoform X1 [K02105]
  arm (126900750): armadillo segment polarity protein isoform X1 [K02105]
  126899581: G1/S-specific cyclin-D2-like [K10151]
  126910345: G1/S-specific cyclin-D2-like [K10151]
  Akt (126906629): RAC serine/threonine-protein kinase [K04456; EC 2.7.11.1]
  Tor (126904527): serine/threonine-protein kinase mTOR [K07203; EC 2.7.11.1]
  Fak (126908034): focal adhesion kinase 1 isoform X1 [K05725; EC 2.7.10.2]
  Src64B (126901119): tyrosine-protein kinase Src64B [K05704; EC 2.7.10.2]
  Pi3K92E (126903580): phosphatidylinositol 4,5-bisphosphate 3-kinase catalytic subunit delta isoform [K00922; EC 2.7.1.153]
  126899529: phosphatidylinositol 3-kinase regulatory subunit gamma-like isoform X1 [K02649]
  126902698: phosphatidylinositol 3-kinase regulatory subunit gamma isoform X1 [K02649]
  Egfr (126894459): epidermal growth factor receptor isoform X1 [K04361; EC 2.7.10.1]
  Pvr (126907055): vascular endothelial growth factor receptor 1 isoform X1 [K05096; EC 2.7.10.1]
  126898565: cytoplasmic protein NCK1-like [K19862]
